MapMan bin: Enzyme classification > EC_4 lyases
Species: Setaria italica
Database: MapMan bin assignment (PLAZA 5.0)
Identifier: 50.4
Parent bin: Enzyme classification
Child terms with annotated genes: Enzyme classification > EC_4 lyases > EC_4.1 carbon-carbon lyase (1); Enzyme classification > EC_4 lyases > EC_4.2 carbon-oxygen lyase (11); Enzyme classification > EC_4 lyases > EC_4.3 carbon-nitrogen lyase (35); Enzyme classification > EC_4 lyases > EC_4.4 carbon-sulfur lyase (1)

Enzyme classification > EC_4 lyases > EC_4.1 carbon-carbon lyase (1):
Seita.5G332600

Enzyme classification > EC_4 lyases > EC_4.2 carbon-oxygen lyase (11):
- Seita.9G226000
- Seita.4G033100
- Seita.4G025700
- Seita.J004000
- Seita.2G328900
- Seita.3G306100
- Seita.2G086500
- Seita.9G396500
- Seita.5G373300
- Seita.6G087900
- Seita.7G283300

Enzyme classification > EC_4 lyases > EC_4.3 carbon-nitrogen lyase (35):
Seita.6G069700, Seita.2G253100, Seita.4G209400, Seita.9G405800, Seita.9G408100, Seita.6G069800, Seita.1G341800, Seita.8G082100, Seita.9G090700, Seita.4G201300, Seita.8G026800, Seita.9G338800, Seita.1G231500, Seita.1G343100, Seita.5G054100, Seita.4G200300, Seita.6G070500, Seita.5G398400, Seita.9G392400, Seita.1G006600, Seita.6G072800, Seita.9G408300, Seita.6G047200, Seita.2G190600, Seita.7G317300,
Seita.7G225000, Seita.9G455800, Seita.2G190700, Seita.4G199900, Seita.2G386900, Seita.6G070200, Seita.3G311000, Seita.9G338900, Seita.1G350400, Seita.1G343200

Enzyme classification > EC_4 lyases > EC_4.4 carbon-sulfur lyase (1):
Seita.4G020300
